# Protein biosynthesis > translation initiation > Pre-Initiation Complex (PIC) module > eIF3 mRNA-to-PIC binding complex > component eIF3k

Organism: Vaccinium macrocarpon
Source: MapMan bin assignment (PLAZA 5.0)

Genes assigned to this bin (1):
- vmacro17078

Identifier: 17.4.1.3.11
Parent bin: Protein biosynthesis > translation initiation > Pre-Initiation Complex (PIC) module > eIF3 mRNA-to-PIC binding complex
